Pathway: Glycerolipid metabolism - Paracoccus mutanolyticus
KEGG pathway pmut00561
Organism: Paracoccus mutanolyticus (Prokaryotes > Bacteria > Alphaproteobacteria > Paracoccus)
Genes are placed on KEGG's reference pathway by orthology. The organism may not use every step.
Only part of this genome's gene assignments is listed here.
Class: Metabolism > Lipid metabolism

Reactions
  1-Acyl-sn-glycerol 3-phosphate => Phosphatidate. Phosphatidate + CoA <=> 1-Acyl-sn-glycerol 3-phosphate + Acyl-CoA (R02241, EC 2.3.1.51). Catalysed by 1-acyl-sn-glycerol-3-phosphate acyltransferase: DPM13_05280.
  UDP-glucose => UDP-6-sulfoquinovose. UDP-glucose + Sulfite <=> UDP-6-sulfoquinovose + H2O (R05775, EC 3.13.1.1). Catalysed by UDP-sulfoquinovose synthase: DPM13_07725.
  D-Glyceraldehyde <=> D-Glycerate. D-Glyceraldehyde + NAD+ + H2O <=> D-Glycerate + NADH + H+ (R01752, EC 1.2.1.3). Catalysed by aldehyde dehydrogenase (NAD+): DPM13_11240.
  Glycerol <=> D-Glyceraldehyde. Glycerol + NADP+ <=> D-Glyceraldehyde + NADPH + H+ (R01041, EC 1.1.1.2). Catalysed by alcohol dehydrogenase (NADP+): DPM13_16015.
